Urea degradation in Actinomadura darangshiensis

Class: Nitrogen metabolism. Proteins placed by automatic annotation (unreviewed entries).

Sub-pathway: CO(2) and NH(3) from urea (urease route)
Step 1 of 1: urease (EC 3.5.1.5). Genes: ureC (E1293_02525, A0A4R5BZ94), ureB (E1293_02520, A0A4R5C2S1)
  urea + 2 H2O + H(+) = hydrogencarbonate + 2 NH4(+) [RHEA:20557]
